Organism: Paracoccus zhejiangensis. Proteins placed by automatic annotation (unreviewed entries).

Sub-pathway: (S)-dihydroorotate from bicarbonate
Step 1 of 3: carbamoyl-phosphate synthase (glutamine-hydrolyzing) (EC 6.3.5.5); glutaminase (EC 3.5.1.2). Genes: carA (CX676_06750, A0A2H5EX86)
  hydrogencarbonate + L-glutamine + 2 ATP + H2O = carbamoyl phosphate + L-glutamate + 2 ADP + phosphate + 2 H(+) [RHEA:18633]
  L-glutamine + H2O = L-glutamate + NH4(+) [RHEA:15889]
Step 1 of 3: carbamoyl-phosphate synthase (glutamine-hydrolyzing) (EC 6.3.5.5); carbamoyl-phosphate synthase (ammonia) (EC 6.3.4.16). Genes: carB (CX676_11890, A0A2H5EZR9)
  hydrogencarbonate + L-glutamine + 2 ATP + H2O = carbamoyl phosphate + L-glutamate + 2 ADP + phosphate + 2 H(+) [RHEA:18633]
  hydrogencarbonate + NH4(+) + 2 ATP = carbamoyl phosphate + 2 ADP + phosphate + 2 H(+) [RHEA:18029]
Step 2 of 3: aspartate carbamoyltransferase (EC 2.1.3.2). Genes: pyrB (CX676_08465, A0A2H5EY04)
  carbamoyl phosphate + L-aspartate = N-carbamoyl-L-aspartate + phosphate + H(+) [RHEA:20013]
Step 3 of 3: dihydroorotase (EC 3.5.2.3). Genes: pyrC (CX676_09350, A0A2H5EYH7)
  (S)-dihydroorotate + H2O = N-carbamoyl-L-aspartate + H(+) [RHEA:24296]

Sub-pathway: orotate from (S)-dihydroorotate (quinone route)
Step 1 of 1: dihydroorotate dehydrogenase (quinone) (EC 1.3.5.2). Genes: CX676_02370 (A0A2H5EV22)
  (S)-dihydroorotate + a quinone = orotate + a quinol [RHEA:30187]

Sub-pathway: UMP from orotate
Step 1 of 2: orotate phosphoribosyltransferase (EC 2.4.2.10). Genes: pyrE (CX676_09355, A0A2H5EYF8)
  orotidine 5'-phosphate + diphosphate = orotate + 5-phospho-alpha-D-ribose 1-diphosphate [RHEA:10380]
Step 2 of 2: orotidine-5'-phosphate decarboxylase (EC 4.1.1.23). Genes: pyrF (CX676_17930, A0A2H5F2N3)
  orotidine 5'-phosphate + H(+) = UMP + CO2 [RHEA:11596]

Pathway: UMP biosynthesis via de novo pathway (pyrimidine metabolism) in Paracoccus zhejiangensis.
